One subsystem of AGORA2 Odoribacter splanchnicus ERR1204067, a genome-scale metabolic model of Odoribacter splanchnicus ERR1204067, version 2.01: 18 reactions and 5 genes.
Reactions are grouped by the subsystem they have in other AGORA2 strains.

1. Hydrolysis of L-alanyl-L-aspartate, EC 3.4.11.23
   L-alanyl-L-aspartate + H2O <=> L-alanine + L-aspartate  (cytoplasm)
   Genes: ERR1204067.contigs.RAST.CDS.3136 or ERR1204067.contigs.RAST.CDS.621 or ERR1204067.contigs.RAST.CDS.170 or ERR1204067.contigs.RAST.CDS.2125 or ERR1204067.contigs.RAST.CDS.1479

2. Hydrolysis of L-alanyl-L-glutamine, EC 3.4.11.23
   L-alanyl-L-glutamine + H2O <=> L-alanine + L-glutamine  (cytoplasm)
   Genes: ERR1204067.contigs.RAST.CDS.621 or ERR1204067.contigs.RAST.CDS.3136 or ERR1204067.contigs.RAST.CDS.170 or ERR1204067.contigs.RAST.CDS.2125 or ERR1204067.contigs.RAST.CDS.1479

3. Hydrolysis of L-alanyl-L-glutamate, EC 3.4.11.23
   L-alanyl-L-glutamate + H2O <=> L-alanine + L-glutamate  (cytoplasm)
   Genes: ERR1204067.contigs.RAST.CDS.621 or ERR1204067.contigs.RAST.CDS.3136 or ERR1204067.contigs.RAST.CDS.170 or ERR1204067.contigs.RAST.CDS.1479 or ERR1204067.contigs.RAST.CDS.2125

4. Hydrolysis of L-alanylglycine, EC 3.4.11.23
   L-alanylglycine + H2O <=> L-alanine + Glycine  (cytoplasm)
   Genes: ERR1204067.contigs.RAST.CDS.621 or ERR1204067.contigs.RAST.CDS.3136 or ERR1204067.contigs.RAST.CDS.170 or ERR1204067.contigs.RAST.CDS.1479 or ERR1204067.contigs.RAST.CDS.2125

5. Hydrolysis of L-alanyl-L-histidine, EC 3.4.11.23
   L-alanyl-L-histidine + H2O <=> L-alanine + L-histidine  (cytoplasm)
   Genes: ERR1204067.contigs.RAST.CDS.621 or ERR1204067.contigs.RAST.CDS.3136 or ERR1204067.contigs.RAST.CDS.170 or ERR1204067.contigs.RAST.CDS.1479 or ERR1204067.contigs.RAST.CDS.2125

6. Hydrolysis of L-alanyl-L-leucine, EC 3.4.11.23
   L-alanyl-L-leucine + H2O <=> L-alanine + L-leucine  (cytoplasm)
   Genes: ERR1204067.contigs.RAST.CDS.3136 or ERR1204067.contigs.RAST.CDS.621 or ERR1204067.contigs.RAST.CDS.170 or ERR1204067.contigs.RAST.CDS.1479 or ERR1204067.contigs.RAST.CDS.2125

7. Hydrolysis of L-alanyl-L-threonine, EC 3.4.11.23
   L-alanyl-L-threonine + H2O <=> L-alanine + L-threonine  (cytoplasm)
   Genes: ERR1204067.contigs.RAST.CDS.621 or ERR1204067.contigs.RAST.CDS.3136 or ERR1204067.contigs.RAST.CDS.170 or ERR1204067.contigs.RAST.CDS.1479 or ERR1204067.contigs.RAST.CDS.2125

8. Hydrolysis of L-methionyl-L-alanine, EC 3.4.11.23
   H2O + L-methionyl-L-alanine <=> L-alanine + L-methionine  (cytoplasm)
   Genes: ERR1204067.contigs.RAST.CDS.3136 or ERR1204067.contigs.RAST.CDS.621 or ERR1204067.contigs.RAST.CDS.170 or ERR1204067.contigs.RAST.CDS.2125 or ERR1204067.contigs.RAST.CDS.1479

9. Hydrolysis of Glycyl-L-methionine, EC 3.4.11.23
   Glycyl-L-methionine + H2O <=> Glycine + L-methionine  (cytoplasm)
   Genes: ERR1204067.contigs.RAST.CDS.3136 or ERR1204067.contigs.RAST.CDS.621 or ERR1204067.contigs.RAST.CDS.170 or ERR1204067.contigs.RAST.CDS.1479 or ERR1204067.contigs.RAST.CDS.2125

10. Hydrolysis of Glycyl-L-asparagine, EC 3.4.11.23
   Glycyl-L-asparagine + H2O <=> L-asparagine + Glycine  (cytoplasm)
   Genes: ERR1204067.contigs.RAST.CDS.3136 or ERR1204067.contigs.RAST.CDS.621 or ERR1204067.contigs.RAST.CDS.170 or ERR1204067.contigs.RAST.CDS.1479 or ERR1204067.contigs.RAST.CDS.2125

11. Hydrolysis of Glycyl-L-aspartate, EC 3.4.11.23
   Glycyl-L-aspartate + H2O <=> L-aspartate + Glycine  (cytoplasm)
   Genes: ERR1204067.contigs.RAST.CDS.3136 or ERR1204067.contigs.RAST.CDS.621 or ERR1204067.contigs.RAST.CDS.170 or ERR1204067.contigs.RAST.CDS.2125 or ERR1204067.contigs.RAST.CDS.1479

12. Hydrolysis of Glycyl-L-glutamine, EC 3.4.11.23
   Glycyl-L-glutamine + H2O <=> L-glutamine + Glycine  (cytoplasm)
   Genes: ERR1204067.contigs.RAST.CDS.3136 or ERR1204067.contigs.RAST.CDS.621 or ERR1204067.contigs.RAST.CDS.170 or ERR1204067.contigs.RAST.CDS.1479 or ERR1204067.contigs.RAST.CDS.2125

13. Hydrolysis of Glycyl-L-glutamate, EC 3.4.11.23
   Glycyl-L-glutamate + H2O <=> L-glutamate + Glycine  (cytoplasm)
   Genes: ERR1204067.contigs.RAST.CDS.621 or ERR1204067.contigs.RAST.CDS.3136 or ERR1204067.contigs.RAST.CDS.170 or ERR1204067.contigs.RAST.CDS.1479 or ERR1204067.contigs.RAST.CDS.2125

14. Hydrolysis of Glycylleucine, EC 3.4.11.2
   Glycylleucine + H2O <=> Glycine + L-leucine  (cytoplasm)
   Genes: ERR1204067.contigs.RAST.CDS.621 or ERR1204067.contigs.RAST.CDS.3136 or ERR1204067.contigs.RAST.CDS.170 or ERR1204067.contigs.RAST.CDS.1479 or ERR1204067.contigs.RAST.CDS.2125

15. Hydrolysis of Glycylphenylalanine, EC 3.4.11.2
   Glycylphenylalanine + H2O <=> Glycine + L-phenylalanine  (cytoplasm)
   Genes: ERR1204067.contigs.RAST.CDS.3136 or ERR1204067.contigs.RAST.CDS.621 or ERR1204067.contigs.RAST.CDS.170 or ERR1204067.contigs.RAST.CDS.1479 or ERR1204067.contigs.RAST.CDS.2125

16. Hydrolysis of Prolylglycine, EC 3.4.13.18
   Glycylproline + H2O <=> Glycine + L-proline  (cytoplasm)
   Genes: ERR1204067.contigs.RAST.CDS.3136 or ERR1204067.contigs.RAST.CDS.621 or ERR1204067.contigs.RAST.CDS.170 or ERR1204067.contigs.RAST.CDS.1479 or ERR1204067.contigs.RAST.CDS.2125

17. Hydrolysis of Glycyl-L-tyrosine, EC 3.4.11.23
   Glycyl-L-tyrosine + H2O <=> Glycine + L-tyrosine  (cytoplasm)
   Genes: ERR1204067.contigs.RAST.CDS.3136 or ERR1204067.contigs.RAST.CDS.621 or ERR1204067.contigs.RAST.CDS.170 or ERR1204067.contigs.RAST.CDS.2125 or ERR1204067.contigs.RAST.CDS.1479

18. Gly-Cys aminopeptidase
   Gly-Cys + H2O => L-cysteine + Glycine  (cytoplasm)
   Genes: ERR1204067.contigs.RAST.CDS.3136 or ERR1204067.contigs.RAST.CDS.621 or ERR1204067.contigs.RAST.CDS.170 or ERR1204067.contigs.RAST.CDS.2125 or ERR1204067.contigs.RAST.CDS.1479

Subsystem: Peptide metabolism